Organism: Oceanobacillus oncorhynchi. Proteins placed by automatic annotation (unreviewed entries).

Sub-pathway: CO(2) and NH(3) from urea (urease route)
Step 1 of 1: urease (EC 3.5.1.5). Genes: ureC (BN997_03107, A0A0A1MJD6), ureB (BN997_03106, A0A0A1MUK4), ureA (BN997_03105, A0A0A1MWJ2)
  urea + 2 H2O + H(+) = hydrogencarbonate + 2 NH4(+) [RHEA:20557]

Pathway: urea degradation (nitrogen metabolism) in Oceanobacillus oncorhynchi.
